EMBL GEMs Thalassospira alkalitolerans JCM 18968: Arginine and proline metabolism
Organism: Thalassospira alkalitolerans JCM 18968
35 reactions and 38 genes.
The model file names no subsystems; reactions are grouped by the subsystem or pathway that their identifiers have in BiGG, VMH, KEGG or MetaCyc, so a group may be only a fragment of its pathway.

1. Acetylornithine deacetylase, EC 3.5.1.16
   N2-Acetyl-L-ornithine + H2O → Acetate + Ornithine  (cytosol)
   Genes: WP_085619418.1

2. Ornithine carbamoyltransferase, EC 2.1.3.3
   Carbamoyl phosphate + Ornithine ⇌ L-Citrulline + H+ + Phosphate  (cytosol)
   Genes: WP_085615441.1 or WP_085620560.1

3. Argininosuccinate synthase, EC 6.3.4.5
   L-Aspartate + ATP + L-Citrulline → AMP + N(omega)-(L-Arginino)succinate + H+ + Diphosphate  (cytosol)
   Genes: WP_085615428.1

4. Argininosuccinate lyase, EC 4.3.2.1
   N(omega)-(L-Arginino)succinate ⇌ L-Arginine + Fumarate  (cytosol)
   Genes: WP_085616976.1

5. L Arginine pyruvate transaminase, EC 2.6.1.84
   L-Arginine + Pyruvate ⇌ L-Alanine + 2-Oxoarginine  (cytosol)
   Genes: WP_085620327.1

6. Oxoarginine decarboxylase, EC 4.1.1.75
   H+ + 2-Oxoarginine → CO2 + 4-Guanidinobutanal  (cytosol)

7. 4 Guanidinobutanoate, EC 1.2.1.54
   H2O + NAD+ + 4-Guanidinobutanal → 2 H+ + NADH + 4 Guanidinobutanoate  (cytosol)
   Genes: WP_085617561.1

8. 4-Guanidinobutanoate amidinohydrolase, EC 3.5.3.7
   H2O + 4 Guanidinobutanoate → 4-Aminobutanoate + Urea  (cytosol)
   Genes: WP_085617764.1

9. 4-aminobutyrate transaminase, EC 2.6.1.19
   4-Aminobutanoate + 2-Oxoglutarate → L-Glutamate + Succinic semialdehyde  (cytosol)
   Genes: WP_085614785.1 or WP_085615439.1

10. N-acetylglutamate synthase, EC 2.3.1.1
   Acetyl-CoA + L-Glutamate → N-Acetyl-L-glutamate + CoA + H+  (cytosol)
   Genes: WP_085616860.1

11. Acetylglutamate kinase, EC 2.7.2.8
   N-Acetyl-L-glutamate + ATP → N-Acetyl-L-glutamyl 5-phosphate + ADP  (cytosol)
   Genes: WP_085620774.1

12. N-acetyl-g-glutamyl-phosphate reductase, EC 1.2.1.38
   N-Acetyl-L-glutamate 5-semialdehyde + NADP+ + Phosphate ⇌ N-Acetyl-L-glutamyl 5-phosphate + H+ + NADPH  (cytosol)

13. Acetylornithine transaminase, EC 2.6.1.11
   N2-Acetyl-L-ornithine + 2-Oxoglutarate ⇌ N-Acetyl-L-glutamate 5-semialdehyde + L-Glutamate  (cytosol)
   Genes: WP_085615439.1

14. N-acetylornithine deacetylase
   N-Acetyl-L-glutamate 5-semialdehyde + H2O → Acetate + L-Glutamate 5-semialdehyde  (cytosol)
   Genes: WP_085619418.1

15. L-glutamate 5-semialdehyde dehydratase (spontaneous)
   L-Glutamate 5-semialdehyde → 1-Pyrroline-5-carboxylate + H+ + H2O  (cytosol)
   Genes: none (spontaneous)

16. 1-pyrroline-5-carboxylate dehydrogenase, EC 1.5.1.12
   1-Pyrroline-5-carboxylate + 2 H2O + NAD+ → L-Glutamate + H+ + NADH  (cytosol)
   Genes: WP_085620610.1

17. Glutamate 5-kinase, EC 2.7.2.11
   ATP + L-Glutamate → ADP + L-Glutamate 5-phosphate  (cytosol)
   Genes: WP_085620135.1

18. Glutamate-5-semialdehyde dehydrogenase, EC 1.2.1.41
   L-Glutamate 5-phosphate + H+ + NADPH → L-Glutamate 5-semialdehyde + NADP+ + Phosphate  (cytosol)
   Genes: WP_085619732.1

19. Pyrroline-5-carboxylate reductase, EC 1.5.1.2
   1-Pyrroline-5-carboxylate + 2 H+ + NADPH → NADP+ + L-Proline  (cytosol)
   Genes: WP_085620096.1

20. Proline dehydrogenase, EC 1.5.99.8
   FAD + L-Proline → 1-Pyrroline-5-carboxylate + FADH2 + H+  (cytosol)
   Genes: WP_085620610.1

21. Succinate-semialdehyde dehydrogenase (NAD), EC 1.2.1.24
   H2O + NAD+ + Succinic semialdehyde → 2 H+ + NADH + Succinate  (cytosol)
   Genes: WP_085617199.1 or WP_085618871.1 or WP_085620588.1

22. Succinate-semialdehyde dehydrogenase (NADP), EC 1.2.1.79
   H2O + NADP+ + Succinic semialdehyde → 2 H+ + NADPH + Succinate  (cytosol)
   Genes: WP_085617199.1 or WP_085618871.1 or WP_085619208.1 or WP_085620588.1 or WP_085620871.1

23. Arginine succinyltransferase, EC 2.3.1.109
   L-Arginine + Succinyl-CoA → CoA + H+ + N2-Succinyl-L-arginine  (cytosol)
   Genes: WP_085620352.1

24. Succinylarginine dihydrolase, EC 3.5.3.23
   2 H+ + 2 H2O + N2-Succinyl-L-arginine → CO2 + 2 Ammonium + N2-Succinyl-L-ornithine  (cytosol)
   Genes: WP_085615439.1 or WP_085620350.1

25. Succinylornithine transaminase, EC 2.6.1.81
   2-Oxoglutarate + N2-Succinyl-L-ornithine → L-Glutamate + N2-Succinyl-L-glutamate 5-semialdehyde  (cytosol)
   Genes: WP_085615439.1

26. Succinylglutamic semialdehyde dehydrogenase, EC 1.2.1.71
   H2O + NAD+ + N2-Succinyl-L-glutamate 5-semialdehyde → 2 H+ + NADH + N2-Succinyl-L-glutamate  (cytosol)
   Genes: WP_085620351.1

27. Succinylglutamate desuccinylase, EC 3.5.1.96
   H2O + N2-Succinyl-L-glutamate → L-Glutamate + Succinate  (cytosol)

28. Ornithine cyclodeaminase, EC 4.3.1.12
   Ornithine → Ammonium + L-Proline  (cytosol)
   Genes: WP_085617613.1 or WP_085619939.1

29. Ornithine Decarboxylase, EC 4.1.1.17
   H+ + Ornithine → CO2 + Putrescine  (cytosol)
   Genes: WP_085617200.1 or WP_085619142.1

30. Putrescine Transaminase, EC 2.6.1.82
   2-Oxoglutarate + Putrescine → 4-Aminobutanal + L-Glutamate  (cytosol)

31. Aminobutyraldehyde dehydrogenase, EC 1.2.1.3
   4-Aminobutanal + H2O + NAD+ → 4-Aminobutanoate + 2 H+ + NADH  (cytosol)
   Genes: WP_085617082.1 or WP_085619997.1

32. Ornithine transaminase, EC 2.6.1.13
   2-Oxoglutarate + Ornithine → L-Glutamate + L-Glutamate 5-semialdehyde  (cytosol)
   Genes: WP_085615439.1

33. Agmatinase, EC 3.5.3.11
   Agmatine + H2O → Putrescine + Urea  (cytosol)
   Genes: WP_085617559.1 or WP_085620981.1

34. Aminopeptidase (pro-gly)
   H2O + L-Prolinylglycine → Glycine + L-Proline  (cytosol)
   Genes: WP_085617098.1 or WP_085618117.1 or WP_085618675.1 or WP_085621168.1

35. Carbamoyl-phosphate synthase (glutamine-hydrolysing), EC 6.3.5.5
   2 ATP + L-Glutamine + H2O + Bicarbonate → 2 ADP + Carbamoyl phosphate + L-Glutamate + 2 H+ + Phosphate  (cytosol)
   Genes: WP_085620053.1 or WP_085620054.1 or (WP_085620053.1 and WP_085620054.1)

Genes: WP_085614785.1, WP_085615439.1, WP_085617082.1, WP_085619997.1, WP_085620774.1, WP_085616860.1, WP_085619418.1, WP_085617559.1, WP_085620981.1, WP_085617098.1, WP_085618117.1, WP_085618675.1, WP_085621168.1, WP_085616976.1, WP_085615428.1, WP_085620327.1, WP_085620352.1, WP_085620053.1, WP_085620054.1, WP_085619732.1, WP_085617561.1, WP_085620135.1, WP_085617764.1, WP_085615441.1, WP_085620560.1, WP_085617613.1, WP_085619939.1, WP_085617200.1, WP_085619142.1, WP_085620610.1, WP_085620096.1, WP_085620350.1, WP_085620351.1, WP_085617199.1, WP_085618871.1, WP_085620588.1, WP_085619208.1, WP_085620871.1